One subsystem of Oribacterium_sp._NK2B42_[OrispNK2B42_FD]-draft (thh32/MiMiC2), a genome-scale metabolic model of Oribacterium sp. NK2B42: 30 reactions and 6 genes.

1. Ethanol:NAD+ oxidoreductase, EC 1.1.1.1
   NAD + Ethanol <=> H+ + NADH + Acetaldehyde  (cytosol)
   Genes: scaffold00024_26305_25106

2. Glycerol:NAD+ oxidoreductase, EC 1.1.1.1
   NAD + Glycerol <=> H+ + NADH + D-Glyceraldehyde  (cytosol)
   Genes: scaffold00024_26305_25106

3. Retinol:NAD+ oxidoreductase, EC 1.1.1.1
   NAD + Retinol <=> H+ + NADH + Retinal  (cytosol)
   Genes: scaffold00024_26305_25106

4. Propane-1,3-diol:NAD+ 1-oxidoreductase, EC 1.1.1.202
   H+ + NADH + Propanal <=> NAD + Optal  (cytosol)
   Genes: scaffold00006_28590_29630 or scaffold00024_26305_25106

5. Phenylethylalcohol:NAD+ oxidoreductase, EC 1.1.1.1
   NAD + 2-phenylethanol <=> H+ + NADH + alpha-Tolualdehyde  (cytosol)
   Genes: scaffold00024_26305_25106

6. 2,3-Dihydroxy-3-methylbutanoate:NADP+ oxidoreductase (isomerizing), EC 1.1.1.86, 1.1.1.89
   H+ + NADPH + ALCTT => NADP + 2,3-Dihydroxy-isovalerate  (cytosol)
   Genes: scaffold00033_32514_31555

7. 2,3-Dihydroxy-3-methylbutanoate hydro-lyase, EC 4.2.1.9
   2,3-Dihydroxy-isovalerate => H2O + 3-Methyl-2-oxobutanoate  (cytosol)
   Genes: scaffold00001_212595_214238 or scaffold00036_7488_9131 or scaffold00054_13211_11490

8. (R)-2,3-Dihydroxy-3-methylbutanoate:NADP+ oxidoreductase (isomerizing), EC 1.1.1.86, 1.1.1.89
   NADP + 2,3-Dihydroxy-isovalerate <=> H+ + NADPH + 2-Oxo-3-hydroxyisovalerate  (cytosol)
   Genes: scaffold00033_32514_31555

9. (S)-2-Acetolactate methylmutase, EC 1.1.1.86, 1.1.1.89
   (2S)-2-hydroxy-2-methyl-3-oxobutanoate <=> 2-Oxo-3-hydroxyisovalerate  (cytosol)
   Genes: scaffold00033_32514_31555

10. 4-Hydroxyphenylethanol:NAD+ oxidoreductase, EC 1.1.1.1
   NAD + Tyrosol <=> H+ + NADH + 4-Hydroxyphenylacetaldehyde  (cytosol)
   Genes: scaffold00024_26305_25106

11. rxn03282, EC 1.1.1.1
   NAD + 5beta-Cholestane-3alpha,7alpha,26-triol <=> H+ + NADH + 3alpha,7alpha-Dihydroxy-5beta-cholestan-26-al  (cytosol)
   Genes: scaffold00024_26305_25106

12. 3,4-Dihydroxyphenylethyleneglycol:NAD+ oxidoreductase, EC 1.1.1.1
   NAD + 3,4-Dihydroxyphenylethyleneglycol <=> H+ + NADH + 3,4-Dihydroxymandelaldehyde  (cytosol)
   Genes: scaffold00024_26305_25106

13. (S)-2-Aceto-2-hydroxybutanoate:NADP+ oxidoreductase (isomerizing), EC 1.1.1.86, 1.1.1.89
   2-Aceto-2-hydroxybutanoate <=> (R)-3-Hydroxy-3-methyl-2-oxopentanoate  (cytosol)
   Genes: scaffold00033_32514_31555

14. (R)-2,3-Dihydroxy-3-methylpentanoate:NADP+ oxidoreductase (isomerizing), EC 1.1.1.86, 1.1.1.89
   NADP + 2,3-Dihydroxy-3-methylvalerate <=> H+ + NADPH + (R)-3-Hydroxy-3-methyl-2-oxopentanoate  (cytosol)
   Genes: scaffold00033_32514_31555

15. 3-Methylbutanol:NAD(P) oxidoreductase, EC 1.1.1.1
   NAD + Isoamyl alcohol <=> H+ + NADH + 3-Methylbutanal  (cytosol)
   Genes: scaffold00024_26305_25106

16. 1-hydroxymethylnaphthalene:NAD+ oxidoreductase, EC 1.1.1.1
   NAD + 1-Naphthalenemethanol <=> H+ + NADH + 1-Naphthaldehyde  (cytosol)
   Genes: scaffold00024_26305_25106

17. (2-naphthyl)methanol:NAD+ oxidoreductase, EC 1.1.1.1
   NAD + (2-Naphthyl)methanol <=> H+ + NADH + 2-Naphthaldehyde  (cytosol)
   Genes: scaffold00024_26305_25106

18. Trichloroethanol:NAD+ oxidoreductase, EC 1.1.1.1
   H+ + NADH + Chloral hydrate => H2O + NAD + Trichloroethanol  (cytosol)
   Genes: scaffold00024_26305_25106

19. ketol-acid reductoisomerase (2-Acetolactate), EC 1.1.1.86, 1.1.1.89
   H+ + NADPH + 2-Aceto-2-hydroxybutanoate <=> NADP + 2,3-Dihydroxy-3-methylvalerate  (cytosol)
   Genes: scaffold00033_32514_31555

20. (R)-2,3-Dihydroxy-3-methylpentanoate hydro-lyase, EC 4.2.1.9
   2,3-Dihydroxy-3-methylvalerate => H2O + 3MOP  (cytosol)
   Genes: scaffold00001_212595_214238 or scaffold00036_7488_9131 or scaffold00054_13211_11490

21. dihydroxy-acid dehydratase (2,3-dihydroxy-3-methylpentanoate), EC 4.2.1.9
   2,3-Dihydroxy-3-methylvalerate => H2O + (R)-2-Oxo-3-methylpentanoate  (cytosol)
   Genes: scaffold00001_212595_214238 or scaffold00036_7488_9131 or scaffold00054_13211_11490

22. choline dehydrogenase, EC 1.1.1.1
   NAD + Choline => H+ + NADH + Betaine aldehyde  (cytosol)
   Genes: scaffold00024_26305_25106

23. rxn12191, EC 1.1.1.1
   NADP + Choline <=> H+ + NADPH + Betaine aldehyde  (cytosol)
   Genes: scaffold00024_26305_25106

24. alcophosphamide:NAD+ oxidoreductase, EC 1.1.1.1
   H+ + NADH + Aldophosphamide <=> NAD + Alcophosphamide  (cytosol)
   Genes: scaffold00024_26305_25106

25. 2-phenyl-1,3-propanediol monocarbamate:NAD+ oxidoreductase, EC 1.1.1.1
   NAD + 2-Phenyl-1,3-propanediol monocarbamate <=> H+ + NADH + 3-Carbamoyl-2-phenylpropionaldehyde  (cytosol)
   Genes: scaffold00024_26305_25106

26. 4-hydroxy-5-phenyltetrahydro-1,3-oxazin-2-one:NAD+ oxidoreductase, EC 1.1.1.1
   NAD + 4-Hydroxy-5-phenyltetrahydro-1,3-oxazin-2-one <=> H+ + NADH + 5-Phenyl-1,3-oxazinane-2,4-dione  (cytosol)
   Genes: scaffold00024_26305_25106

27. trans-3-Chloro-2-propene-1-ol:NAD+ oxidoreductase, EC 1.1.1.1
   NAD + trans-3-Chloro-2-propene-1-ol <=> H+ + NADH + 3-Chloroallyl aldehyde  (cytosol)
   Genes: scaffold00024_26305_25106

28. cis-3-Chloro-2-propene-1-ol:NAD+ oxidoreductase, EC 1.1.1.1
   NAD + cis-3-Chloro-2-propene-1-ol <=> H+ + NADH + cis-3-Chloroallyl aldehyde  (cytosol)
   Genes: scaffold00024_26305_25106

29. (R)-2,3-Dihydroxy-3-methylbutanoate:NADP+ oxidoreductase (isomerizing), EC 1.1.1.86, 1.1.1.89
   NADP + (2R)-2,3-dihydroxy-3-methylbutanoate <=> H+ + NADPH + (2S)-2-hydroxy-2-methyl-3-oxobutanoate  (cytosol)
   Genes: scaffold00033_32514_31555

30. (R)-2,3-Dihydroxy-3-methylbutanoate hydro-lyase, EC 4.2.1.9
   (2R)-2,3-dihydroxy-3-methylbutanoate => H2O + 3-Methyl-2-oxobutanoate  (cytosol)
   Genes: scaffold00001_212595_214238 or scaffold00036_7488_9131 or scaffold00054_13211_11490

Genes: scaffold00024_26305_25106, scaffold00001_212595_214238, scaffold00036_7488_9131, scaffold00054_13211_11490, scaffold00006_28590_29630, scaffold00033_32514_31555

Subsystem: pyruvate fermentation to isobutanol (engineered)